EMBL GEMs Methylosinus trichosporium OB3b: Glyoxylate and dicarboxylate metabolism
Organism: Methylosinus trichosporium OB3b
3 reactions and 5 genes.
The model file names no subsystems; reactions are grouped by the subsystem or pathway that their identifiers have in BiGG, VMH, KEGG or MetaCyc, so a group may be only a fragment of its pathway.

1. Glycolate oxidase (GLYCTO1), EC 1.1.3.15
   Glycolate + O2 -> Glyoxylate + Hydrogen peroxide  (cytosol)
   Genes: WP_003613094.1 and WP_003613095.1 and WP_003613096.1

2. Glyoxylate oxidase (GLXO1)
   Glyoxylate + H2O + NAD+ -> 2 H+ + NADH + Oxalate  (cytosol)
   Genes: WP_003614287.1

3. Glycine oxidase (GLYO1), EC 1.4.3.19, 1.4.3.3
   Glycine + H2O + O2 -> Glyoxylate + Hydrogen peroxide + Ammonium  (cytosol)
   Genes: WP_003611913.1

Genes: WP_003614287.1, WP_003613094.1, WP_003613095.1, WP_003613096.1, WP_003611913.1